Organism: Hydrogenimonas, genome GCA_003945285.1 (Campylobacterota); 6 of 8 orthologous groups of one pathway present.

- PlsC, 1-acyl-sn-glycerol-3-phosphate acyltransferase (COG0204; EC 2.3.1.51): NNO_0942 (BBG65645.1, 235 aa)
  a 1-acyl-sn-glycero-3-phosphate + an acyl-CoA = a 1,2-diacyl-sn-glycero-3-phosphate + CoA
- Cls, Phosphatidylserine/phosphatidylglycerophosphate/cardiolipin synthase (COG1502; EC 2.7.8.8): NNO_0254 (BBG64956.1, 179 aa), NNO_2009 (BBG66712.1, 460 aa)
  a CDP-1,2-diacyl-sn-glycerol + L-serine = a 1,2-diacyl-sn-glycero-3-phospho-L-serine + CMP + H(+)
- Psd, Phosphatidylserine decarboxylase (COG0688; EC 4.1.1.65): NNO_0388 (BBG65091.1, 207 aa), NNO_1312 (BBG66015.1, 275 aa)
  a 1,2-diacyl-sn-glycero-3-phospho-L-serine + H(+) = a 1,2-diacyl-sn-glycero-3-phosphoethanolamine + CO2
- PgsA, Phosphatidylglycerophosphate synthase (COG0558; EC 2.7.8.5): NNO_1100 (BBG65803.1, 179 aa)
  a CDP-1,2-diacyl-sn-glycerol + sn-glycerol 3-phosphate = a 1,2-diacyl-sn-glycero-3-phospho-(1'-sn-glycero-3'-phosphate) + CMP + H(+)
- PgpA, Phosphatidylglycerophosphatase A (COG1267; EC 3.1.3.27): NNO_1455 (BBG66158.1, 157 aa)
  a 1,2-diacyl-sn-glycero-3-phospho-(1'-sn-glycero-3'-phosphate) + H2O = a 1,2-diacyl-sn-glycero-3-phospho-(1'-sn-glycerol) + phosphate
- PgpB, Membrane-associated phospholipid phosphatase (COG0671; EC 3.1.3.27): NNO_0726 (BBG65429.1, 538 aa)
  a 1,2-diacyl-sn-glycero-3-phospho-(1'-sn-glycero-3'-phosphate) + H2O = a 1,2-diacyl-sn-glycero-3-phospho-(1'-sn-glycerol) + phosphate
Not found in this genome: PlsB (COG2937), CdsA (COG0575)

Pathway or system: Phospholipid biosynthesis.
